L-homoserine biosynthesis

Organism: Musa acuminata
Source: BananaCyc enzyme list, placed on PMN pathways by enzyme name (computationally predicted pathway/genome database)

Identifier: HOMOSERSYN-PWY
Pathway class: Other Amino Acid Biosynthesis
Part of: superpathway of L-threonine biosynthesis; superpathway of L-isoleucine biosynthesis I; superpathway of L-lysine, L-threonine and L-methionine biosynthesis II
Linked pathways: L-homoserine -> L-methionine biosynthesis I -> L-threonine biosynthesis; L-homoserine -> L-threonine biosynthesis -> L-methionine biosynthesis I; L-aspartate -> L-aspartate biosynthesis
Evidence in the reference record: experimental

Summary (from the reference record of this pathway):
General Background: The amino-acid L-aspartate is central to the synthesis of several other amino-acids (see superpathway of lysine, threonine and methionine biosynthesis II), amongst those are L-threonine and L-methionine. Both of these compounds are synthesized from L-homoserine via O-phospho-L-homoserine. The pathway presented here shows the conversion of L-aspartate into O-phospho-L-homoserine. Although this pathway is composed of three catalytic steps, in bacteria and plant, the first (EC 2.7.2.4) and third (EC 1.1.1.3) of these steps are catalyzed by a multifunctional enzyme [PMID 16216875].

Steps:
1. L-aspartate + ATP => L-aspartyl-4-phosphate + ADP (EC 2.7.2.4; ASPARTATEKIN-RXN)
   enzyme: aspartate kinase, encoded by MA10_G07110, MA08_G00550, MA08_G00560, MA08_G08840, MA04_G34720, MA05_G01700
2. L-aspartyl-4-phosphate + NADPH + H+ <=> L-aspartate 4-semialdehyde + phosphate + NADP+ (EC 1.2.1.11; ASPARTATE-SEMIALDEHYDE-DEHYDROGENASE-RXN)
   enzyme: aspartate-semialdehyde dehydrogenase, encoded by MA10_G18120, MA06_G12610, MA06_G12620
3. L-aspartate 4-semialdehyde + NAD(P)H + H+ => L-homoserine + NAD(P)+ (EC 1.1.1.3; HOMOSERDEHYDROG-RXN)
   enzyme: homoserine dehydrogenase, encoded by MA08_G00560, MA08_G09080, MA04_G34720, MA05_G01700

Genes (10): MA10_G07110, MA08_G00550, MA08_G00560, MA08_G08840, MA04_G34720, MA05_G01700, MA10_G18120, MA06_G12610, MA06_G12620, MA08_G09080
